# Folate biosynthesis - Solanum stenotomum
KEGG pathway sstn00790
Organism: Solanum stenotomum (Eukaryotes > Plants > Eudicots > Nightshade family)
The steps and any description are KEGG's general ones. This genome's genes are matched to them by orthology.
Class: Metabolism > Metabolism of cofactors and vitamins

[Molybdenum cofactor biosynthesis, GTP => molybdenum cofactor (module M00880, complete in this genome)]
Step 1: GTP => (8S)-3',8-Cyclo-7,8-dihydroguanosine 5'-triphosphate. GTP + S-Adenosyl-L-methionine + Reduced acceptor <=> (8S)-3',8-Cyclo-7,8-dihydroguanosine 5'-triphosphate + 5'-Deoxyadenosine + L-Methionine + Acceptor (R09394, EC 4.1.99.22). Catalysed by GTP 3',8-cyclase: 125878506.
Step 2: (8S)-3',8-Cyclo-7,8-dihydroguanosine 5'-triphosphate => Precursor Z. (8S)-3',8-Cyclo-7,8-dihydroguanosine 5'-triphosphate + H2O <=> Precursor Z + Diphosphate (R11372, EC 4.6.1.17). Catalysed by cyclic pyranopterin monophosphate synthase: 125867524.
Step 3: Precursor Z => Molybdopterin. Precursor Z + 2 Thiocarboxy-[sulfur-carrier protein] <=> Molybdopterin + 2 Sulfur-carrier protein (R09395, EC 2.8.1.12). Catalysed by molybdopterin synthase catalytic subunit: 125874069.
Step 4: Molybdopterin => Adenylated molybdopterin. ATP + Molybdopterin <=> Diphosphate + Adenylated molybdopterin (R09726, EC 2.7.7.75). Catalysed by gephyrin: 125863326.
Step 5: Adenylated molybdopterin => Molybdoenzyme molybdenum cofactor. Adenylated molybdopterin + Molybdate <=> Molybdoenzyme molybdenum cofactor + AMP + H2O (R09735, EC 2.10.1.1). Catalysed by gephyrin: 125863326.

[Tetrahydrofolate biosynthesis, GTP => THF (module M00126, partly present)]
Step 1: GTP => Formamidopyrimidine nucleoside triphosphate. GTP + H2O <=> Formamidopyrimidine nucleoside triphosphate (R00428, EC 3.5.4.16). Catalysed by GTP cyclohydrolase IA: 125873108.
Step 2: Formamidopyrimidine nucleoside triphosphate => 2,5-Diaminopyrimidine nucleoside triphosphate. Formamidopyrimidine nucleoside triphosphate + H2O <=> 2,5-Diaminopyrimidine nucleoside triphosphate + Formate (R05046, EC 3.5.4.16). Catalysed by GTP cyclohydrolase IA: 125873108.
Step 3: 2,5-Diaminopyrimidine nucleoside triphosphate <=> 2,5-Diamino-6-(5'-triphosphoryl-3',4'-trihydroxy-2'-oxopentyl)-amino-4-oxopyrimidine (R05048, EC 3.5.4.16). Catalysed by GTP cyclohydrolase IA: 125873108.
Step 4: 2,5-Diamino-6-(5'-triphosphoryl-3',4'-trihydroxy-2'-oxopentyl)-amino-4-oxopyrimidine => 7,8-Dihydroneopterin 3'-triphosphate. 7,8-Dihydroneopterin 3'-triphosphate + H2O <=> 2,5-Diamino-6-(5'-triphosphoryl-3',4'-trihydroxy-2'-oxopentyl)-amino-4-oxopyrimidine (R04639, EC 3.5.4.16). Catalysed by GTP cyclohydrolase IA: 125873108.
Step 5: 7,8-Dihydroneopterin 3'-triphosphate => Dihydroneopterin phosphate. Reaction R04638. No gene is listed for this step.
Step 6: Dihydroneopterin phosphate => 7,8-Dihydroneopterin. Reaction R04621. No gene is listed for this step.
Step 7: 7,8-Dihydroneopterin => 6-(Hydroxymethyl)-7,8-dihydropterin. 7,8-Dihydroneopterin <=> Glycolaldehyde + 6-(Hydroxymethyl)-7,8-dihydropterin (R03504, EC 4.1.2.25). Catalysed by 7,8-dihydroneopterin aldolase/epimerase/oxygenase: 125864676.
Step 8: 6-(Hydroxymethyl)-7,8-dihydropterin => 6-Hydroxymethyl-7,8-dihydropterin diphosphate. ATP + 6-(Hydroxymethyl)-7,8-dihydropterin <=> AMP + 6-Hydroxymethyl-7,8-dihydropterin diphosphate (R03503, EC 2.7.6.3). Catalysed by 2-amino-4-hydroxy-6-hydroxymethyldihydropteridine diphosphokinase / dihydropteroate synthase: 125868319.
Step 9: From the product of step 7: 6-(Hydroxymethyl)-7,8-dihydropterin => Dihydropteroate. 6-(Hydroxymethyl)-7,8-dihydropterin + 4-Aminobenzoate <=> Dihydropteroate + H2O (R03066, EC 2.5.1.15). Catalysed by 2-amino-4-hydroxy-6-hydroxymethyldihydropteridine diphosphokinase / dihydropteroate synthase: 125868319.
Step 10: From the product of step 8: 6-Hydroxymethyl-7,8-dihydropterin diphosphate => Dihydropteroate. 6-Hydroxymethyl-7,8-dihydropterin diphosphate + 4-Aminobenzoate <=> Diphosphate + Dihydropteroate (R03067, EC 2.5.1.15). Catalysed by 2-amino-4-hydroxy-6-hydroxymethyldihydropteridine diphosphokinase / dihydropteroate synthase: 125868319.
Step 11: Dihydropteroate => Dihydrofolate. ATP + Dihydropteroate + L-Glutamate <=> ADP + Orthophosphate + Dihydrofolate (R02237, EC 6.3.2.12, 6.3.2.17). Catalysed by folylpolyglutamate synthase: 125856693, 125867320; dihydrofolate synthase: 125874085.
Step 12: Dihydrofolate <=> Tetrahydrofolate. Tetrahydrofolate + NAD+ <=> Dihydrofolate + NADH + H+ (R00936, EC 1.5.1.3). Catalysed by dihydrofolate reductase / thymidylate synthase: 125873180. Alternatively: Tetrahydrofolate + NADP+ <=> Dihydrofolate + NADPH + H+ (R00939, EC 1.5.1.3). Catalysed by dihydrofolate reductase / thymidylate synthase: 125873180.

[Further reactions]
  GTP => 2,5-Diamino-6-(5-phospho-D-ribosylamino)pyrimidin-4(3H)-one. GTP + 4 H2O <=> Formate + 2,5-Diamino-6-(5-phospho-D-ribosylamino)pyrimidin-4(3H)-one + 2 Orthophosphate (R00425, EC 3.5.4.25). Catalysed by 3,4-dihydroxy 2-butanone 4-phosphate synthase / GTP cyclohydrolase II: 125844052, 125845193, 125868890.
  7,8-Dihydroneopterin => 7,8-Dihydroxanthopterin. 7,8-Dihydroneopterin + Oxygen <=> 7,8-Dihydroxanthopterin + Formate + Glycolaldehyde (R11037, EC 1.13.11.81). Catalysed by 7,8-dihydroneopterin aldolase/epimerase/oxygenase: 125864676.
  7,8-Dihydroneopterin <=> 7,8-Dihydromonapterin (R11073, EC 5.1.99.8). Catalysed by 7,8-dihydroneopterin aldolase/epimerase/oxygenase: 125864676.
  Dihydrofolate <=> Folate. Dihydrofolate + NAD+ <=> Folate + NADH + H+ (R02235, EC 1.5.1.3). Catalysed by dihydrofolate reductase / thymidylate synthase: 125873180.
  Folate => Tetrahydrofolate. Tetrahydrofolate + 2 NAD+ <=> Folate + 2 NADH + 2 H+ (R00937, EC 1.5.1.3). Catalysed by dihydrofolate reductase / thymidylate synthase: 125873180.
  Tetrahydrofolate <=> THF-L-glutamate. ATP + Tetrahydrofolate + L-Glutamate <=> ADP + Orthophosphate + THF-L-glutamate (R00942, EC 6.3.2.17). Catalysed by folylpolyglutamate synthase: 125856693, 125867320.
  Folate => Tetrahydrofolate. Tetrahydrofolate + 2 NADP+ <=> Folate + 2 NADPH + 2 H+ (R00940, EC 1.5.1.3). Catalysed by dihydrofolate reductase / thymidylate synthase: 125873180.
  Dihydrofolate <=> Folate. Dihydrofolate + NADP+ <=> Folate + NADPH + H+ (R02236, EC 1.5.1.3). Catalysed by dihydrofolate reductase / thymidylate synthase: 125873180.
  6-Pyruvoyltetrahydropterin => 6-Lactoyl-5,6,7,8-tetrahydropterin. 6-Lactoyl-5,6,7,8-tetrahydropterin + NADP+ <=> 6-Pyruvoyltetrahydropterin + NADPH + H+ (R04285, EC 1.1.1.184). Catalysed by carbonyl reductase 1: 125859828, 125859839, 125862321, 125872317.
  4a-Hydroxytetrahydrobiopterin => Dihydrobiopterin. 4a-Hydroxytetrahydrobiopterin <=> Dihydrobiopterin + H2O (R04734, EC 4.2.1.96). Catalysed by 4a-hydroxytetrahydrobiopterin dehydratase: 125849128, 125859330.
  Sepiapterin => 7,8-Dihydrobiopterin. 7,8-Dihydrobiopterin + NADP+ <=> Sepiapterin + NADPH + H+ (R02975, EC 1.1.1.184). Catalysed by carbonyl reductase 1: 125859828, 125859839, 125862321, 125872317.
  Molybdoenzyme molybdenum cofactor => Thio-molybdenum cofactor. Molybdoenzyme molybdenum cofactor + L-Cysteine + Reduced acceptor + H+ <=> Thio-molybdenum cofactor + L-Alanine + H2O + Acceptor (R11583, EC 2.8.1.9). Catalysed by molybdenum cofactor sulfurtransferase: 125876472.
  Chorismate => 4-Amino-4-deoxychorismate. Chorismate + L-Glutamine <=> 4-Amino-4-deoxychorismate + L-Glutamate (R01716, EC 2.6.1.85). Catalysed by para-aminobenzoate synthetase: 125854353.
  4-Amino-4-deoxychorismate => 4-Aminobenzoate. 4-Amino-4-deoxychorismate <=> 4-Aminobenzoate + Pyruvate (R05553, EC 4.1.3.38). Catalysed by 4-amino-4-deoxychorismate lyase: 125845249, 125877846.
  THF-polyglutamate <=> THF-polyglutamate. ATP + THF-polyglutamate(n) + L-Glutamate <=> ADP + Orthophosphate + THF-polyglutamate(n+1) (R04241, EC 6.3.2.17). Catalysed by folylpolyglutamate synthase: 125856693, 125867320.
  THF-polyglutamate => Tetrahydrofolate. THF-polyglutamate + (n-1) H2O <=> Tetrahydrofolate + (n-1) L-Glutamate (R04242, EC 3.4.19.9). Catalysed by gamma-glutamyl hydrolase: 125850831, 125850832, 125865588.

[Compounds on the reference map, across all species]
GTP; Tetrahydrofolate; 5-Phospho-alpha-D-ribose 1-diphosphate; 4-Hydroxybenzoate; Chorismate; Glycolaldehyde; Dihydrobiopterin; Tetrahydrobiopterin; Dihydrofolate; Folate; 4-Aminobenzoate; Sepiapterin; Dihydropteroate; 5,6,7,8-Tetrahydromethanopterin; 6-(Hydroxymethyl)-7,8-dihydropterin; 2,5-Diamino-6-(5-phospho-D-ribosylamino)pyrimidin-4(3H)-one; Pyrimidodiazepine; 7,8-Dihydrobiopterin; THF-polyglutamate; 6-Pyruvoyltetrahydropterin; 6-Lactoyl-5,6,7,8-tetrahydropterin; 6-Hydroxymethyl-7,8-dihydropterin diphosphate; 7,8-Dihydroneopterin; 7,8-Dihydroneopterin 3'-triphosphate; Formamidopyrimidine nucleoside triphosphate; 2,5-Diaminopyrimidine nucleoside triphosphate; Molybdopterin; Dihydroneopterin phosphate; Neopterin; 7,8-Dihydromethanopterin; 2,5-Diamino-6-(5'-triphosphoryl-3',4'-trihydroxy-2'-oxopentyl)-amino-4-oxopyrimidine; Biopterin; THF-L-glutamate; 4-Amino-4-deoxychorismate; 4a-Hydroxytetrahydrobiopterin; 7-Cyano-7-carbaguanine; 7-Aminomethyl-7-carbaguanine; Molybdoenzyme molybdenum cofactor; Precursor Z; Tetrahydrosarcinapterin; Adenylated molybdopterin; Guanylyl molybdenum cofactor; 6-Carboxy-5,6,7,8-tetrahydropterin; 7-Carboxy-7-carbaguanine; L-threo-Tetrahydrobiopterin; 4-(beta-D-Ribofuranosyl)aniline 5'-phosphate; N-[(7,8-Dihydropterin-6-yl)methyl]-4-(beta-D-ribofuranosyl)aniline 5'-phosphate; 7,8-Dihydroneopterin 2'-phosphate; 7,8-Dihydroneopterin 2',3'-cyclic phosphate; 5,6,7,8-Tetrahydromonapterin; 7,8-Dihydromonapterin; 7,8-Dihydroxanthopterin; 7,8-Dihydromonapterin 3'-triphosphate; 4-(beta-D-Ribofuranosyl)phenol 5'-phosphate; (8S)-3',8-Cyclo-7,8-dihydroguanosine 5'-triphosphate; Cytidylyl molybdenum cofactor; Thio-molybdenum cofactor; 6-(1'-Hydroxy-2'-oxopropyl)-tetrahydropterin

[Modules complete in this genome]
  Molybdenum cofactor biosynthesis, GTP => molybdenum cofactor (M00880)

[Related pathways]
  Purine metabolism; Phenylalanine, tyrosine and tryptophan biosynthesis; One carbon pool by folate
